# Predicted complex CTU2-KIF5A-KIF5B-KIF5C and others
Organism: Homo sapiens
Complex Portal accession: CPX-19593

Components:
- KIF5C (Kinesin heavy chain isoform 5C, UniProt O60282)
- MYCL (Protein L-Myc, UniProt P12524)
- KIF5B (Kinesin-1 heavy chain, UniProt P33176)
- KLC1 (Kinesin light chain 1, UniProt Q07866)
- KIF5A (Kinesin heavy chain isoform 5A, UniProt Q12840)
- CTU2 (Cytoplasmic tRNA 2-thiolation protein 2, UniProt Q2VPK5)
- KLC3 (Kinesin light chain 3, UniProt Q6P597)
- SYNE4 (Nesprin-4, UniProt Q8N205)
- KLC2 (Kinesin light chain 2, UniProt Q9H0B6)
- KLC4 (Kinesin light chain 4, UniProt Q9NSK0)

hu.MAP: huMAP3_09851.1
Evidence: machine learning method evidence used in automatic assertion (ECO:0008004)